Flp/Tad pili in Atribacter laminatus RT761

Genome GCF_015775515.1 (Other_Bacteria); 1 of 12 orthologous groups present.

- TadD, Flp/Tad pilus assembly pilotin TadD, contains TPR repeats (COG5010): RT761_RS08450 (WP_218110984.1, 1224 aa)
Not found in this genome: CpaA (COG4960), CpaB (COG3745), CpaC (COG4964), CpaE (COG4963), CpaF (COG4962), Flp (COG3847), RcpB (COG6008), TadB (COG4965), TadC (COG2064), TadE (COG4961), TadF (COG6007)
